One subsystem of AGORA2 Bifidobacterium animalis RH, a genome-scale metabolic model of Bifidobacterium animalis RH, version 2.01: 12 reactions and 10 genes.

1. 5-deoxyadenosine nuclosidase
   5-Deoxyadenosine + H2O => 5-deoxyribose + Adenine  (cytosol)

2. acetylornithine transaminase, EC 2.6.1.11
   N(2)-acetyl-L-ornithine + 2-Oxoglutarate <=> 2-acetamido-5-oxopentanoate + L-glutamate  (cytosol)
   Genes: Bifidobacterium_animalis_RH__.RAST.CDS.736

3. glutamate 5-kinase, EC 2.7.2.11
   ATP + L-glutamate => ADP + L-Glutamate 5-phosphate  (cytosol)
   Genes: Bifidobacterium_animalis_RH__.RAST.CDS.316

4. Glutamate-5-semialdehyde dehydrogenase, reversible, EC 1.2.1.41
   L-Glutamate 5-phosphate + H+ + NADPH <=> L-Glutamate 5-semialdehyde + NADP+ + phosphate  (cytosol)
   Genes: Bifidobacterium_animalis_RH__.RAST.CDS.753

5. ornithine transacetylase, EC 2.3.1.35
   N(2)-acetyl-L-ornithine + L-glutamate <=> N-acetyl-L-glutamate(2-) + Ornithine  (cytosol)
   Genes: Bifidobacterium_animalis_RH__.RAST.CDS.734

6. acetylglutamate kinase, EC 2.7.2.8
   N-acetyl-L-glutamate(2-) + ATP => N-acetyl-L-gamma-glutamyl phosphate(3-) + ADP  (cytosol)
   Genes: Bifidobacterium_animalis_RH__.RAST.CDS.735

7. Adenosylmethionine Decarboxylase, EC 4.1.1.50
   S-Adenosyl-L-methionine + H+ => S-Adenosylmethioninamine + CO2  (cytosol)

8. L-Erythro-4-Hydroxyglutamate:2-Oxoglutarate Aminotransferase, EC 2.6.1.1
   2-Oxoglutarate + erythro-4-hydroxy-L-glutamate(1-) => 4-hydroxy-2-oxoglutarate(2-) + L-glutamate  (cytosol)
   Genes: Bifidobacterium_animalis_RH__.RAST.CDS.1285 or Bifidobacterium_animalis_RH__.RAST.CDS.317 or Bifidobacterium_animalis_RH__.RAST.CDS.956

9. methylthioadenosine nucleosidase, EC 3.2.2.16
   5-Methylthioadenosine + H2O => 5-Methylthio-D-ribose + Adenine  (cytosol)
   Genes: Bifidobacterium_animalis_RH__.RAST.CDS.354 and Bifidobacterium_animalis_RH__.RAST.CDS.354

10. L-ProlineNADP+ 5-oxidoreductase, EC 1.5.1.2
   NADP+ + L-proline <=> 1-Pyrroline-5-carboxylate + 2 H+ + NADPH  (cytosol)
   Genes: Bifidobacterium_animalis_RH__.RAST.CDS.1063

11. L-ProlineNAD+ 5-Oxidoreductase, EC 1.5.1.2, 1.5.99.8
   NAD+ + L-proline => 1-Pyrroline-5-carboxylate + 2 H+ + NADH  (cytosol)
   Genes: Bifidobacterium_animalis_RH__.RAST.CDS.1063

12. urease, EC 3.5.1.5
   H2O + 2 H+ + Urea => CO2 + 2 Ammonium  (cytosol)

Subsystem: Arginine and proline metabolism